A pathway in Pan troglodytes.

How the pathway is wired (the order is not curated; it follows the arrows of the diagram):
1. (SUFU, GLI1, GLI2, GLI3, KIF7) -> Activated form (GLI1, GLI2, GLI3) + SUFU {Ub at Lys257} (promoted by (ARRB1, KIF3A, ARRB2); dashed line)
2. Activated form (GLI1, GLI2, GLI3) -> Degradation (catalysed by (SPOP, SPOPL, CUL3); dashed line)
3. Activated form (GLI1, GLI2, GLI3) drives transcription or translation of (GLI1, GLI2, GLI3)
4. Activated form (GLI1, GLI2, GLI3) drives transcription or translation of (CCND1, CCND2)
5. Activated form (GLI1, GLI2, GLI3) drives transcription or translation of (PTCH1, PTCH2)
6. Activated form (GLI1, GLI2, GLI3) drives transcription or translation of BCL2 [nucleus]
7. Activated form (GLI1, GLI2, GLI3) drives transcription or translation of HHIP [nucleus]
8. HH-producing cell -> (DHH, SHH, IHH)
9. (DHH, SHH, IHH) -> (GAS1, LRP2, CDON, BOC)
10. (DHH, SHH, IHH) -> (PTCH1, PTCH2)
11. (PTCH1, PTCH2) -> (PTCH1 {Ub}, PTCH2 {Ub}) (dashed line)
12. (PTCH1 {Ub}, PTCH2 {Ub}) -> Degradation (dashed line)
13. (EVC, EVC2) is linked to SMO
14. SMO is linked to (ARRB1, KIF3A, ARRB2)
15. SMO -| (PRKACA, PRKACB, PRKACG)
16. (ARRB1, KIF3A, ARRB2) is linked to GPR161
17. GPR161 -> GPR161 (dashed line)
18. HHIP -| (DHH, SHH, IHH)
19. SMO -> SMO (dashed line)
20. (CSNK1G2, GRK2, CSNK1A1L, CSNK1A1, CSNK1G3, CSNK1D, CSNK1G1, CSNK1E, GRK3) -> SMO
21. (SPOP, SPOPL, CUL3) -> SUFU {Ub at Lys257}
22. SUFU {Ub at Lys257} -> Degradation (dashed line)
23. FBXL17 -> SUFU {Ub at Lys257} (PMID 27234298)
24. (SMURF1, SMURF2) -> (PTCH1 {Ub}, PTCH2 {Ub})

Members (43): CSNK1G2, GRK2, FBXL17, GAS1, SUFU, CSNK1A1L, HHIP, ARRB1, PRKACA, GLI1, KIF3A, CSNK1A1, PTCH1, SMO, EVC, CSNK1G3, CSNK1D, CSNK1G1, CSNK1E, DHH, SHH, IHH, PTCH2, SMURF1, SMURF2, LRP2, CDON, BOC, EVC2, PRKACB, PRKACG, GRK3, ARRB2, GLI2, GLI3, KIF7, GPR161, SPOP, SPOPL, CUL3, CCND1, CCND2, BCL2

This is the pathway: Hedgehog signaling
Pan troglodytes pathway, WikiPathways WP4249
This pathway was inferred from Homo sapiens pathway WP4249.gpml (WP4249_r141977) with a 100.0% conversion rate.
Classified as: Hedgehog signaling pathway; signaling pathway pertinent to development; signaling pathway

In the absence of the Hh ligand, the receptor PTCH (Patched) acts to prevent high expression and activity of SMO (Smoothened). When Hh is bound, the repression of SMO is relieved which leads to activation of the GLI transcription factors: activators Gli1 and Gli2 and repressor Gli3. Activated GLI then controls the transcription of hedgehog target genes.

Pathway adapted from KEGG.

Diagram labels: Cilium; Cytoplasm; Nucleus
References:
- Hedgehog signaling pathway http://www.genome.jp/kegg-bin/show_pathway?hsa04340. KEGG Pathway hsa04340
- Raducu M et al. (2016) SCF (Fbxl17) ubiquitylation of Sufu regulates Hedgehog signaling and medulloblastoma development. EMBO J. PMID 27234298